One subsystem of Hydrogenophaga_aromaticivorans_glc_nh3 (FreilichLab/Supplementary_methanogenesis), a genome-scale metabolic model of Hydrogenophaga aromaticivorans: 12 reactions and 5 genes.
The model file names no subsystems; reactions are grouped by the subsystem or pathway that their identifiers have in BiGG, VMH, KEGG or MetaCyc, so a group may be only a fragment of its pathway.

1. rxn03365, EC 1.2.1.-
   5-(2'-Formylethyl)-4,6-dihydroxypicolinate + NAD + H2O <-> 2 H+ + NADH + 5-(2'-Carboxyethyl)-4,6-dihydroxypicolinate  (cytosol_0)
   Genes: fig_6666666_941697_peg_2154

2. rxn03366, EC 1.2.1.-
   5-(2'-Formylethyl)-4,6-dihydroxypicolinate + NADP + H2O <-> 2 H+ + 5-(2'-Carboxyethyl)-4,6-dihydroxypicolinate + NADPH  (cytosol_0)
   Genes: fig_6666666_941697_peg_2154

3. 3-Hydroxy-L-kynurenine hydrolase, EC 3.7.1.3
   3-Hydroxy-L-kynurenine + H2O -> H+ + 3-Hydroxyanthranilate + L-Alanine  (cytosol_0)
   Genes: fig_6666666_941697_peg_2190

4. Reaction Added from: gene association: original name:L-Kynurenine hydrolase added from:Rhodoferax_SEED_model, EC 3.7.1.3
   L-Kynurenine + H2O <-> H+ + Anthranilate + L-Alanine  (cytosol_0)

5. L-Tryptophan decarboxy-lyase, EC 4.1.1.105, 4.1.1.28
   L-Tryptophan + H+ -> CO2 + Tryptamine  (cytosol_0)
   Genes: fig_6666666_941697_peg_2111

6. Reaction Added from: gene association: original name:N-Formylanthranilate amidohydrolase added from:Rhodoferax_SEED_model, EC 3.5.1.9
   Formylanthranilate + H2O -> Formate + H+ + Anthranilate  (cytosol_0)

7. N-Formyl-L-kynurenine amidohydrolase, EC 3.5.1.9
   N-Formylkynurenine + H2O <-> Formate + H+ + L-Kynurenine  (cytosol_0)
   Genes: fig_6666666_941697_peg_2191

8. 5-Hydroxykynurenamine decarboxy-lyase, EC 4.1.1.28
   5-Hydroxykynurenamine + CO2 <-> H+ + 5-Hydroxykynurenine  (cytosol_0)
   Genes: fig_6666666_941697_peg_2111

9. Reaction Added from: gene association: original name:2-Amino-3-carboxymuconate semialdehyde carboxy-lyase added from:Rhodoferax_SEED_model, EC 4.1.1.45
   2 H+ + 2-Amino-3-carboxymuconate semialdehyde <-> CO2 + 2-Aminomuconate semialdehyde  (cytosol_0)

10. L-tryptophan:oxygen 2,3-oxidoreductase (decyclizing), EC 1.13.11.11, 1.13.11.52
   L-Tryptophan + O2 -> N-Formylkynurenine  (cytosol_0)
   Genes: fig_6666666_941697_peg_2189

11. 5-Hydroxy-L-tryptophan decarboxy-lyase, EC 4.1.1.28
   H+ + 5-Hydroxy-L-tryptophan <-> Serotonin + CO2  (cytosol_0)
   Genes: fig_6666666_941697_peg_2111

12. Reaction Added from: gene association: original name:N-hydroxyl-tryptamine oxidoreductase added from:Rhodoferax_SEED_model, EC 2.5.1.-
   N-Hydroxyl-tryptamine -> 2 H+ + 3-Indoleacetaldoxime  (cytosol_0)

Genes: fig_6666666_941697_peg_2154, fig_6666666_941697_peg_2190, fig_6666666_941697_peg_2111, fig_6666666_941697_peg_2189, fig_6666666_941697_peg_2191

Subsystem: Tryptophan metabolism